Organism: Prasinoderma coloniale
Source: MapMan bin assignment (PLAZA 5.0)

Lysine decarboxylase (1):
PRCOL_00000420

MapMan bin: Polyamine metabolism > cadaverine biosynthesis
Identifier: 8.3
Parent bin: Polyamine metabolism
Child terms with annotated genes: Polyamine metabolism > cadaverine biosynthesis > lysine decarboxylase (1)
